Path2Models BMID000000141846: Terpenoid backbone biosynthesis
Organism: Coccidioides immitis (strain RS)
17 reactions and 18 genes.
The model assigns no subsystems; reactions are grouped by the KEGG pathway of their KEGG reaction, so a group may be only a fragment of its pathway. Arrows are two-way because the pipeline did not curate directions.

reaction | equation | compartment | EC | gene rule | PMID
MNXR2982_i: acetyl-CoA:acetoacetyl-CoA C-acetyltransferase (thioester-hydrolysing, carboxymethyl-forming) | H(+) + CoA + (3S)-3-hydroxy-3-methylglutaryl-CoA(5-) <-> acetoacetyl-CoA(4-) + H2O + acetyl-CoA(4-) | intracellular | 2.3.3.10, 4.1.3.5 | CIMG_03635 | -
MNXR341_i: Acetyl-CoA:acetyl-CoA C-acetyltransferase | CoA + acetoacetyl-CoA(4-) <-> 2 acetyl-CoA(4-) | intracellular | 2.3.1.16, 2.3.1.9 | CIMG_02262 or CIMG_02874 | -
MNXR2981_i: (R)-Mevalonate:NADP+ oxidoreductase (CoA acylating) | 2 H(+) + (3S)-3-hydroxy-3-methylglutaryl-CoA(5-) + 2 NADPH <-> CoA + (R)-mevalonate + 2 NADP(+) | intracellular | 1.1.1.34 | CIMG_04488 | -
MNXR3507_i: ATP:(R)-mevalonate 5-phosphotransferase | H(+) + (R)-5-phosphonatomevalonate(3-) + ADP <-> ATP + (R)-mevalonate | intracellular | 2.7.1.36 | CIMG_05726 | -
MNXR14942_i: (R)-Mevalonate:NAD+ oxidoreductase (CoA-acetylating) | 2 H(+) + 2 NADH(2-) + (3S)-3-hydroxy-3-methylglutaryl-CoA(5-) <-> CoA + (R)-mevalonate + 2 NAD(+) | intracellular | 1.1.1.88 | CIMG_04488 | -
MNXR55657_i: Isopentenyl-diphosphate delta3-delta2-isomerase | Dimethylallyl diphosphate <-> Isopentenyl diphosphate | intracellular | 5.3.3.2 | CIMG_00236 | -
MNXR55238_i: GPPSYN-RXN | Dimethylallyl diphosphate + Isopentenyl diphosphate <-> Geranyl diphosphate + diphosphate(3-) | intracellular | 2.5.1.1, 2.5.1.10, 2.5.1.29 | CIMG_01052 or CIMG_05950 or CIMG_06453 | -
MNXR55607_i: Geranyl-diphosphate:isopentenyl-diphosphate geranyltrans-transferase | Geranyl diphosphate + Isopentenyl diphosphate <-> diphosphate(3-) + Farnesyl diphosphate | intracellular | 2.5.1.1, 2.5.1.10, 2.5.1.29 | CIMG_01052 or CIMG_05950 or CIMG_06453 | -
MNXR55435_i: trans,trans-Farnesyl-diphosphate:isopentenyl-diphosphate farnesyltranstransferase | Farnesyl diphosphate + Isopentenyl diphosphate <-> diphosphate(3-) + Geranylgeranyl diphosphate | intracellular | 2.5.1.29 | CIMG_01052 or CIMG_05950 | -
MNXR57405_i: geranylgeranyl-diphosphate:isopentenyl-diphosphate transferase (adding 2 isopentenyl units) | Geranylgeranyl diphosphate + 2 Isopentenyl diphosphate <-> all-trans-Hexaprenyl diphosphate + 2 diphosphate(3-) | intracellular | 2.5.1.82 | CIMG_00484 | -
MNXR57406_i: (2E,6E)-farnesyl-diphosphate:isopentenyl-diphosphate farnesyltranstransferase (adding 3 isopentenyl units) | Farnesyl diphosphate + 3 Isopentenyl diphosphate <-> all-trans-Hexaprenyl diphosphate + 3 diphosphate(3-) | intracellular | 2.5.1.83 | CIMG_00484 | -
MNXR59880_i: (2E,6E)-farnesyl-diphosphate:isopentenyl-diphosphate cistransferase (adding 10-55 isopentenyl units) | Farnesyl diphosphate + Isopentenyl diphosphate <-> diphosphate(3-) + Dehydrodolichol diphosphate | intracellular | 2.5.1.87 | CIMG_01556 | -
MNXR61242_i: farnesyl-diphosphate:protein-cysteine farnesyltransferase | Farnesyl diphosphate + Protein-cysteine <-> diphosphate(3-) + S-Farnesyl protein | intracellular | 2.5.1.58 | CIMG_12864 or CIMG_05727 | -
MNXR61243_i: CAAX protease | H2O + S-Farnesyl protein <-> a peptide + Protein C-terminal S-farnesyl-L-cysteine | intracellular | 3.4.22.-, 3.4.24.84 | CIMG_02653 or CIMG_09552 | -
MNXR36048_i: S-Adenosyl-L-methionine:protein-C-terminal-S-farnesyl-L-cysteine O-methyltransferase | S-adenosyl-L-homocysteine + Protein C-terminal S-farnesyl-L-cysteine methyl ester <-> S-adenosyl-L-methionine + Protein C-terminal S-farnesyl-L-cysteine | intracellular | 2.1.1.100 | CIMG_00855 | -
MNXR55839_i: ATP:(R)-5-phosphomevalonate phosphotransferase | (R)-Mevalonate-5-diphosphate + ADP <-> H(+) + ATP + (R)-5-phosphonatomevalonate(3-) | intracellular | 2.7.4.2 | CIMG_00714 | -
MNXR9266_i: S-(2E,6E)-farnesyl-L-cysteine oxidase | H2O + dioxygen + S-(2E,6E)-farnesyl-L-cysteine <-> (2E,6E)-farnesal + hydrogen peroxide + L-cysteine zwitterion | intracellular | 1.8.3.5, 1.8.3.6 | CIMG_01871 | -